A KEGG organism pathway
Organism: Providencia huaxiensis (Prokaryotes > Bacteria > Enterobacteria > Providencia)
Projected from a reference pathway through KEGG orthologs, so not all of it need apply to this organism.

## Genes
* rpoB (CYG50_14280): DNA-directed RNA polymerase subunit beta [K03043; EC 2.7.7.6]
* rpoC (CYG50_14275): DNA-directed RNA polymerase subunit beta' [K03046; EC 2.7.7.6]
* rpoA (CYG50_17450): DNA-directed RNA polymerase subunit alpha [K03040; EC 2.7.7.6]
* rpoZ (CYG50_14670): DNA-directed RNA polymerase subunit omega [K03060; EC 2.7.7.6]

This pathway is RNA polymerase - Providencia huaxiensis.
KEGG pathway prq03020
Class: Genetic Information Processing > Transcription
